One subsystem of 172045.13 (emmamglass/ProbioticsAndWomensHealth), a genome-scale metabolic model of Elizabethkingia miricola: 20 reactions and 6 genes.
The model file names no subsystems; reactions are grouped by the subsystem or pathway that their identifiers have in BiGG, VMH, KEGG or MetaCyc, so a group may be only a fragment of its pathway.
Identifiers like btw:BF38_4662 are KEGG genes, often of other species, which seem to stand in for this genome's matching genes.

reaction | equation | compartment | EC | gene rule | PMID
Trichloroethanol:NAD+ oxidoreductase | Chloral hydrate + NADH + H+ ⇌ Trichloroethanol + H2O + NAD | cytosol | 1.1.1.1 | btw:BF38_4662 or efd:EFD32_0104 or eao:BD94_3066 or hya:HY04AAS1_1631 or clac:EG342_11865 | -
glutathione-S-transferase | 2,3-Epoxyaflatoxin B1 + GSH ⇌ Aflatoxin B1exo-8,9-epoxide-GSH | cytosol | 2.5.1.18 | mrm:A7982_02346 | -
1,1-Dichloroethylene-Epoxide:Glutathione S-(Chloroepoxyethyl)Transferase [2-(S-Glutathionyl)Acetyl-Chloride-Forming] | 2,2-Dichlorooxirane + GSH ⇌ 2-(S-Glutathionyl)acetyl chloride + H+ + Cl- | cytosol | 2.5.1.18 | mrm:A7982_02346 | -
Trichloroethene:Glutathione S-(1,2-Dichlorovinyl)Transferase | TCE + GSH ⇌ DCVG + H+ + Cl- | cytosol | 2.5.1.18 | mrm:A7982_02346 | -
2-(S-Glutathionyl)Acetyl-Chloride:Glutathione 2-(S-Glutathionyl)Acetyltransferase | GSH + 2-(S-Glutathionyl)acetyl chloride ⇌ 2-(S-Glutathionyl)acetyl glutathione + H+ + Cl- | cytosol | 2.5.1.18 | mrm:A7982_02346 | -
Chloroacetyl-Chloride:Glutathione S-Chloroacetyltransferase | Chloroacetyl chloride + GSH ⇌ S-(2-Chloroacetyl)glutathione + H+ + Cl- | cytosol | 2.5.1.18 | mrm:A7982_02346 | -
1-Nitro-5-Hydroxy-6-Glutathionyl-5,6-Dihydronaphthalene Glutathione-Lyase (Epoxide-Forming) | 1-Nitronaphthalene-5,6-oxide + GSH ⇌ 1-Nitro-5-hydroxy-6-glutathionyl-5,6-dihydronaphthalene | cytosol | 2.5.1.18 | mrm:A7982_02346 | -
1-Nitro-7-Hydroxy-8-Glutathionyl-7,8-Dihydronaphthalene Glutathione-Lyase (Epoxide-Forming) | 1-Nitronaphthalene-7,8-oxide + GSH ⇌ 1-Nitro-7-hydroxy-8-glutathionyl-7,8-dihydronaphthalene | cytosol | 2.5.1.18 | mrm:A7982_02346 | -
2,3-Dihydro-2-S-Glutathionyl-3-Hydroxy Bromobenzene Glutathione-Lyase (Epoxide-Forming) | Bromobenzene-2,3-oxide + GSH ⇌ 2,3-Dihydro-2-S-glutathionyl-3-hydroxy bromobenzene | cytosol | 2.5.1.18 | mrm:A7982_02346 | -
7,8-dihydro-7-hydroxy-8-S-glutathionyl-benzo[a]pyrene hydrolase | Benzo[a]pyrene-cis-7,8-dihydrodiol + GSH ⇌ 7,8-Dihydro-7-hydroxy-8-S-glutathionyl-benzo[a]pyrene + H2O | cytosol | 2.5.1.18 | mrm:A7982_02346 | -
(1S)-Hydroxy-(2S)-Glutathionyl-1,2-Dihydronaphthalene Glutathione-Lyase (Epoxide-Forming) | (1S,2R)-Naphthalene epoxide + GSH ⇌ (1S)-Hydroxy-(2S)-glutathionyl-1,2-dihydronaphthalene | cytosol | 2.5.1.18 | mrm:A7982_02346 | -
S-(2,2-Dichloro-1-Hydroxy)Ethyl-Glutathione 2,2-Dichloroacetaldehyde-Lyase (Glutathione-Forming) | 2,2-Dichloroacetaldehyde + GSH ⇌ S-(2,2-Dichloro-1-hydroxy)ethyl glutathione | cytosol | 2.5.1.18 | mrm:A7982_02346 | -
4,5-Dihydro-4-Hydroxy-5-S-Glutathionyl-Benzo[A]Pyrene Glutathione-Lyase (Epoxide-Forming) | Benzo[a]pyrene-4,5-oxide + GSH ⇌ 4,5-Dihydro-4-hydroxy-5-S-glutathionyl-benzo[a]pyrene | cytosol | 2.5.1.18 | mrm:A7982_02346 | -
2-Bromoacetaldehyde:Glutathione S-(Formylmethyl)Transferase | 2-Bromoacetaldehyde + GSH ⇌ HBr + S-(Formylmethyl)glutathione + H+ | cytosol | 2.5.1.18 | mrm:A7982_02346 | -
1,2-Dibromoethane:Glutathione Ethylenetransferase | 1,2-Dibromoethane + GSH ⇌ Glutathione episulfonium ion + H+ + 2 HBr | cytosol | 2.5.1.18 | mrm:A7982_02346 | -
(1R)-Glutathionyl-(2R)-Hydroxy-1,2-Dihydronaphthalene Glutathione-Lyase (Epoxide-Forming) | GSH + (1S,2R)-Naphthalene epoxide ⇌ (1R)-Glutathionyl-(2R)-hydroxy-1,2-dihydronaphthalene | cytosol | 2.5.1.18 | mrm:A7982_02346 | -
3,4-Dihydro-3-Hydroxy-4-S-Glutathionyl Bromobenzene Glutathione-Lyase (Epoxide-Forming) | Bromobenzene-3,4-oxide + GSH ⇌ 3,4-Dihydro-3-hydroxy-4-S-glutathionyl bromobenzene | cytosol | 2.5.1.18 | mrm:A7982_02346 | -
1-Nitro-5-Glutathionyl-6-Hydroxy-5,6-Dihydronaphthalene Glutathione-Lyase (Epoxide-Forming) | GSH + 1-Nitronaphthalene-5,6-oxide ⇌ 1-Nitro-5-glutathionyl-6-hydroxy-5,6-dihydronaphthalene | cytosol | 2.5.1.18 | mrm:A7982_02346 | -
(1R)-Hydroxy-(2R)-Glutathionyl-1,2-Dihydronaphthalene Glutathione-Lyase (Epoxide-Forming) | (1R,2S)-Naphthalene epoxide + GSH ⇌ (1R)-Hydroxy-(2R)-glutathionyl-1,2-dihydronaphthalene | cytosol | 2.5.1.18 | mrm:A7982_02346 | -
1-Nitro-7-Glutathionyl-8-Hydroxy-7,8-Dihydronaphthalene Glutathione-Lyase (Epoxide-Forming) | GSH + 1-Nitronaphthalene-7,8-oxide ⇌ 1-Nitro-7-glutathionyl-8-hydroxy-7,8-dihydronaphthalene | cytosol | 2.5.1.18 | mrm:A7982_02346 | -

Genes: btw:BF38_4662, efd:EFD32_0104, eao:BD94_3066, hya:HY04AAS1_1631, clac:EG342_11865, mrm:A7982_02346

Subsystem: Metabolism of xenobiotics by cytochrome P450